Pathway: Glycerolipid metabolism - Lactobacillus gasseri ATCC 33323
KEGG pathway lga00561
Organism: Lactobacillus gasseri ATCC 33323 (Prokaryotes > Bacteria > Bacilli > Lactobacillus)
Genes are placed on KEGG's reference pathway by orthology. The organism may not use every step.
Class: Metabolism > Lipid metabolism

[Reactions]
* 1-Acyl-sn-glycerol 3-phosphate => Phosphatidate. Phosphatidate + CoA <=> 1-Acyl-sn-glycerol 3-phosphate + Acyl-CoA (R02241, EC 2.3.1.51). Catalysed by 1-acyl-sn-glycerol-3-phosphate acyltransferase: LGAS_0799.
* Acyl phosphate + sn-Glycerol 3-phosphate => 1-Acyl-sn-glycerol 3-phosphate. Acyl phosphate + sn-Glycerol 3-phosphate <=> 1-Acyl-sn-glycerol 3-phosphate + Orthophosphate (R12241, EC 2.3.1.275). Catalysed by acyl phosphate:glycerol-3-phosphate acyltransferase: LGAS_0175, LGAS_0998.
* 1,2-Diacyl-sn-glycerol => Phosphatidate. ATP + 1,2-Diacyl-sn-glycerol <=> ADP + Phosphatidate (R02240, EC 2.7.1.107). Catalysed by diacylglycerol kinase (ATP): LGAS_1510.
* Diglucosyldiacylglycerol => Glycerophosphoglycoglycerolipid. Phosphatidylglycerol + Diglucosyldiacylglycerol <=> 1,2-Diacyl-sn-glycerol + Glycerophosphoglycoglycerolipid (R05081, EC 2.7.8.20). Catalysed by lipoteichoic acid synthase: LGAS_1259, LGAS_1586.
* Digalactosyl-diacylglycerol => 1,2-Diacyl-3-beta-D-galactosyl-sn-glycerol. Digalactosyl-diacylglycerol + H2O <=> 1,2-Diacyl-3-beta-D-galactosyl-sn-glycerol + D-Galactose (R04470, EC 3.2.1.22). Catalysed by alpha-galactosidase: LGAS_0257.
* 1,2-Diacyl-sn-glycerol => 1,2-Diacyl-3-alpha-D-glucosyl-sn-glycerol. UDP-glucose + 1,2-Diacyl-sn-glycerol <=> UDP + 1,2-Diacyl-3-alpha-D-glucosyl-sn-glycerol (R10850, EC 2.4.1.337). Catalysed by 1,2-diacylglycerol 3-alpha-glucosyltransferase: LGAS_1589.
* alpha-Kojibiosyldiacylglycerol => Glycerophosphoglycoglycerolipid. Phosphatidylglycerol + alpha-Kojibiosyldiacylglycerol <=> 1,2-Diacyl-sn-glycerol + Glycerophosphoglycoglycerolipid (R10849, EC 2.7.8.20). Catalysed by lipoteichoic acid synthase: LGAS_1259, LGAS_1586.
* D-Glycerate => 2-Phospho-D-glycerate. D-Glycerate + ATP <=> 2-Phospho-D-glycerate + ADP (R08572, EC 2.7.1.165). Catalysed by glycerate 2-kinase: LGAS_0348.
* Acyl-[acyl-carrier protein] => Acyl phosphate. Acyl-[acyl-carrier protein] + Orthophosphate <=> Acyl phosphate + Acyl-carrier protein (R12240, EC 2.3.1.274). Catalysed by phosphate acyltransferase: LGAS_0772.
